Acetyl-CoA biosynthesis in Heyndrickxia ginsengihumi

Class: Metabolic intermediate biosynthesis. Proteins placed by automatic annotation (unreviewed entries).

Sub-pathway: acetyl-CoA from acetate
Step 1 of 2: acetate kinase (EC 2.7.2.1). Genes: ackA (G4D61_14160, A0A6M0PAS3)
  acetate + ATP = acetyl phosphate + ADP [RHEA:11352]
